Organism: Zea mays B73
Source: MaizeGDB_E2P2_B73 E2P2 pathway table (computationally predicted pathway/genome database)

Reaction steps:
1. an [HPr protein]-Nπ-phospho-L-histidine [in] + D-mannopyranose [out] => D-mannopyranose 6-phosphate [in] + an [HPr]-L-histidine [in] (EC 2.7.1.191; location: inner membrane (sensu Gram-negative Bacteria))
   no enzyme is linked to this step in the database
2. D-mannopyranose 6-phosphate <=> β-D-fructofuranose 6-phosphate (EC 5.3.1.8)
   enzyme: mannose-6-phosphate isomerase, encoded by Zm00001eb125530, Zm00001eb167360, Zm00001eb230120, Zm00001eb266540, Zm00001eb335020, Zm00001eb335030

Genes (6): Zm00001eb125530, Zm00001eb167360, Zm00001eb230120, Zm00001eb266540, Zm00001eb335020, Zm00001eb335030

This is the pathway D-mannose degradation

Identifier: MANNCAT-PWY
Pathway class: D-Mannose-Degradation
Linked pathways: β-D-fructofuranose 6-phosphate -> glycolysis II (from fructose 6-phosphate)
Evidence in the reference record: experimental

Summary (from the reference record of this pathway):
Note: The existence of this pathway has been computationally predicted in more than one plant species. The set of predicted target species can be identified by clicking on the computer icon in the upper right corner of the pathway page and reading the CURATOR11 references. Preliminary reviews by PMN curators, based on various criteria, indicate that the pathway might be relevant in the predicted target species. Nevertheless, experimental evidence to support the existence of this pathway in these species was not found through a literature scan. General Information: There is no convincing evidence for the occurence of free mannose in plants other than during the breakdown of reserve mannans of seeds and the storage mannans of certain vegetative organs. Release of free mannose from storage polymers requires the cooperative activity of α-glycosidases, β-mannanases and β-mannosidases (for review, see ). Nevertheless, D-mannose is a common constituent of carbohydrates and glycoproteins in the cell wall. Following a study of two hexokinases (HKs) in spinach (hexokinases I and II), which were shown to have very low apparent Km values for mannose and high mannokinase activity, it was postulated that those enzymes might contribute to an apparent lack of free mannose in green leaves. In general, mannose is transported into the cell and phosphorylated by HK with an efficiency comparable to glucose. However, the metabolism of α-D-mannose 6-phosphate by either hexose phosphate isomerase (as depicted in this pathway; EC 5.3.1.8) or hexose-6-phosphate dehydrogenase is inefficient (for review, see [PMID 7827498]).
